D-glycero-D-manno-heptose 7-phosphate biosynthesis in Lichenibacterium ramalinae

Class: Carbohydrate biosynthesis. Proteins placed by automatic annotation (unreviewed entries).

Sub-pathway: D-glycero-alpha-D-manno-heptose 7-phosphate and D-glycero-beta-D-manno-heptose 7-phosphate from sedoheptulose 7-phosphate
Step 1 of 1: D-sedoheptulose-7-phosphate isomerase (EC 5.3.1.28). Genes: gmhA (D3272_04890, A0A4Q2RHS0)
  2 D-sedoheptulose 7-phosphate = D-glycero-alpha-D-manno-heptose 7-phosphate + D-glycero-beta-D-manno-heptose 7-phosphate [RHEA:27489]
